One subsystem of 2763654.3 (emmamglass/ProbioticsAndWomensHealth), a genome-scale metabolic model of Luoshenia tenuis: 16 reactions and 8 genes.
The model file names no subsystems; reactions are grouped by the subsystem or pathway that their identifiers have in BiGG, VMH, KEGG or MetaCyc, so a group may be only a fragment of its pathway.
Gene identifiers with a prefix, such as ccro:CMC5_071600, appear to be sequence matches in KEGG and can belong to other species.

1. Methylmalonate-Semialdehyde Dehydrogenase (Acylating), EC 1.2.1.27
   (2S)-2-methyl-3-oxopropanoate + NAD + CoA <=> NADH + CO2 + Propionyl-CoA  (cytosol)
   Genes: ccro:CMC5_071600

2. Propionyl-Coa Carboxylase, EC 6.4.1.3
   ATP + Propionyl-CoA + H2CO3 => ADP + Phosphate + H+ + D-methylmalonyl-CoA  (cytosol)
   Genes: naj:B1756_00350

3. Methylmalonyl-Coa Epimerase, EC 5.1.99.1
   L-methylmalonyl-CoA <=> D-methylmalonyl-CoA  (cytosol)
   Genes: bsia:CWD84_09835

4. (S)-3-Hydroxyisobutyryl-CoA hydro-lyase, EC 4.2.1.17
   Methacrylyl-CoA + H2O <=> (S)-3-Hydroxyisobutyryl-CoA  (cytosol)
   Genes: dex:HWD60_13890

5. Unsaturated Acyl-Coa Hydratase, EC 4.2.1.17
   2-methyl-3-hydroxy-butyryl-CoA <=> Tiglyl-CoA + H2O  (cytosol)
   Genes: dex:HWD60_13890

6. Valine Transaminase, EC 2.6.1.42, 2.6.1.6
   2-Oxoglutarate + L-Valine <=> L-Glutamate + 3-Methyl-2-oxobutanoate  (cytosol)
   Genes: ral:Rumal_2344

7. Isoleucine Transaminase, EC 2.6.1.42
   L-Isoleucine + 2-Oxoglutarate <=> L-Glutamate + 3MOP  (cytosol)
   Genes: ral:Rumal_2344

8. BRANCHED-CHAINAMINOTRANSFERLEU-RXN, EC 2.6.1.42, 2.6.1.6, 2.6.1.67
   L-Leucine + 2-Oxoglutarate <=> L-Glutamate + 4MOP  (cytosol)
   Genes: ral:Rumal_2344

9. 3-methyl-2-oxobutanoate dehydrogenase, 4-Methyl-2-oxopentanoate transforming, EC 1.2.4.4
   TPP + 4MOP + H+ <=> CO2 + 3-Methyl-1-hydroxybutyl-TPP  (cytosol)
   Genes: stq:Spith_2022

10. 4-Methyl-2-Oxopentanoate:Ferredoxin Oxidoreductase (Decarboxylating; Coa-3-Methylbutanoylating), EC 1.2.7.7
   CoA + 4MOP + 2 Oxidizedferredoxin <=> CO2 + H+ + Isovaleryl-CoA + 2 Reducedferredoxin  (cytosol)

11. Isovaleryl-Coa Dehydrogenase, EC 1.3.8.4, 1.3.99.10, 1.3.99.3
   Isovaleryl-CoA + FAD <=> Dimethylacryloyl-CoA + FADH2  (cytosol)
   Genes: dat:HRM2_17530

12. Enoyl-Coa Hydratase, 3-Hydroxyisovaleryl-Coa Forming, EC 4.2.1.17
   H2O + Dimethylacryloyl-CoA <=> 3-Hydroxyisovaleryl-CoA  (cytosol)
   Genes: dex:HWD60_13890

13. 3-methyl-2-oxobutanoate dehydrogenase, 3-Methyl-2-oxopentanoate transforming, EC 1.2.4.4
   3MOP + TPP + H+ <=> 2-Methyl-1-hydroxybutyl-TPP + CO2  (cytosol)
   Genes: stq:Spith_2022

14. 3-methyl-2-oxobutanoate dehydrogenase, EC 1.2.4.4
   TPP + H+ + 3-Methyl-2-oxobutanoate <=> CO2 + 2-Methyl-1-hydroxypropyl-TPP  (cytosol)
   Genes: stq:Spith_2022

15. 3-methyl-2-oxobutanoate dehydrogenase, 2-Methyl-1-hydroxypropyl-ThPP transforming, EC 1.2.4.4
   2-Methyl-1-hydroxypropyl-TPP + Lipoamide <=> TPP + S-(2-Methylpropionyl)-dihydrolipoamide  (cytosol)
   Genes: stq:Spith_2022

16. (S)-Methylmalonate semialdehyde:NAD+ oxidoreductase, EC 1.2.1.3
   H2O + NAD + 3-Oxo-2-methylpropanoate <=> Methylmalonate + NADH + 2 H+  (cytosol)
   Genes: ddh:Desde_0807

Genes: stq:Spith_2022, ccro:CMC5_071600, bsia:CWD84_09835, dat:HRM2_17530, dex:HWD60_13890, ral:Rumal_2344, ddh:Desde_0807, naj:B1756_00350

Subsystem: Valine, leucine and isoleucine degradation